Organism: Vaccinium macrocarpon
Source: MapMan bin assignment (PLAZA 5.0)

Genes assigned to this bin (2):
- vmacro01107
- vmacro14526

MapMan bin: Protein translocation > chloroplast > thylakoid membrane SRP insertion system > membrane insertase (ALB3/ALB4)
Identifier: 23.1.7.5
Parent bin: Protein translocation > chloroplast > thylakoid membrane SRP insertion system
